MapMan bin: Protein homeostasis > protein quality control > ER Quality Control (ERQC) machinery > BiP chaperone system > ERdj3B-BiP-SDF2 chaperone complex > chaperone component BiP
Species: Amborella trichopoda
Database: MapMan bin assignment (PLAZA 5.0)
Identifier: 19.1.1.2.1.1
Parent bin: Protein homeostasis > protein quality control > ER Quality Control (ERQC) machinery > BiP chaperone system > ERdj3B-BiP-SDF2 chaperone complex

Genes assigned to this bin (2):
- ATR0752G122
- ATR1120G134
